One subsystem of EMBL GEMs Nonomuraea maritima CGMCC 4 5681, a genome-scale metabolic model of Nonomuraea maritima CGMCC 4 5681: 6 reactions and 9 genes.
The model file names no subsystems; reactions are grouped by the subsystem or pathway that their identifiers have in BiGG, VMH, KEGG or MetaCyc, so a group may be only a fragment of its pathway.

- L-Alanine ⇌ D-Alanine in the cytosol. Alanine racemase (EC 5.1.1.1), encoded by WP_090769918.1.
- D-Alanine + Flavin adenine dinucleotide oxidized + H2O → Flavin adenine dinucleotide reduced + Ammonium + Pyruvate in the cytosol. D-Amino acid dehydrogenase (EC 1.4.99.1), encoded by WP_090772998.1.
- 2-Oxoglutarate + L-Alanine ⇌ L-Glutamate + Pyruvate in the cytosol. L-alanine transaminase (EC 2.6.1.2), encoded by WP_090771052.1.
- 2-Oxoglutarate + L-Aspartate ⇌ L-Glutamate + Oxaloacetate in the cytosol. Aspartate transaminase (EC 2.6.1.1), encoded by WP_090760135.1 or WP_090765176.1 or WP_090768399.1 or WP_090774139.1.
- L-Aspartate + ATP + L-Glutamine + H2O → AMP + L-Asparagine + L-Glutamate + H+ + Diphosphate in the cytosol. Asparagine synthase (glutamine-hydrolysing) (EC 6.3.5.4), encoded by WP_090762389.1.
- L-Aspartate + H2O + O2 → Hydrogen peroxide + Ammonium + Oxaloacetate in the cytosol. L-aspartate oxidase (EC 1.4.3.2), encoded by WP_090766539.1.

Genes: WP_090769918.1, WP_090771052.1, WP_090762389.1, WP_090766539.1, WP_090760135.1, WP_090765176.1, WP_090768399.1, WP_090774139.1, WP_090772998.1

Subsystem: Alanine and Aspartate Metabolism